One subsystem of EMBL GEMs Desulfobacter postgatei 2ac9, a genome-scale metabolic model of Desulfobacter postgatei 2ac9: 11 reactions and 7 genes.
The model file names no subsystems; reactions are grouped by the subsystem or pathway that their identifiers have in BiGG, VMH, KEGG or MetaCyc, so a group may be only a fragment of its pathway.

1. Adenosylhomocysteinase, EC 3.3.1.1
   S-Adenosyl-L-homocysteine + H2O <=> Adenosine + L-Homocysteine  (cytosol)
   Genes: WP_004074063.1

2. Homocysteine S-methyltransferase, EC 2.1.1.10
   S-Adenosyl-L-methionine + L-Homocysteine => S-Adenosyl-L-homocysteine + H+ + L-Methionine  (cytosol)
   Genes: WP_004070757.1

3. Cytosine 5 methyltransferase, EC 2.1.1.37
   S-Adenosyl-L-methionine + Cytosine <=> S-Adenosyl-L-homocysteine + H+ + 5-Methylcytosine  (cytosol)

4. Methionine adenosyltransferase, EC 2.5.1.6
   ATP + H2O + L-Methionine => S-Adenosyl-L-methionine + Phosphate + Diphosphate  (cytosol)
   Genes: WP_004074062.1

5. Methionine g lyase, EC 4.4.1.11
   H2O + L-Methionine => 2-Oxobutanoate + Ammonium + Methanethiol  (cytosol)
   Genes: WP_083843550.1

6. Methionine oxidation (spontaneous)
   Hydrogen peroxide + L-Methionine => H2O + L-Methionine Sulfoxide  (cytosol)
   Genes: none (spontaneous)

7. L-methionine-S-oxide reductase, EC 1.8.4.14
   L-Methionine Sulfoxide + Reduced thioredoxin => H2O + L-Methionine + Oxidized thioredoxin  (cytosol)
   Genes: WP_004073747.1

8. Methionine oxidation 2 (spontaneous)
   Hydrogen peroxide + L-Methionine => H2O + L-methionine-R-sulfoxide  (cytosol)
   Genes: none (spontaneous)

9. L-methionine-R-sulfoxide reductase, EC 1.8.4.14
   L-methionine-R-sulfoxide + Reduced thioredoxin => H2O + L-Methionine + Oxidized thioredoxin  (cytosol)
   Genes: WP_004073747.1

10. Homocysteine Methyltransferase, EC 2.1.1.10
   L-Homocysteine + S-Methyl-L-methionine => H+ + 2 L-Methionine  (cytosol)
   Genes: WP_004070757.1

11. Methionine synthase, EC 2.1.1.13
   5-Methyltetrahydrofolate + L-Homocysteine => H+ + L-Methionine + 5,6,7,8-Tetrahydrofolate  (cytosol)
   Genes: WP_004070437.1 or WP_004070438.1

Genes: WP_004074063.1, WP_004070757.1, WP_004074062.1, WP_083843550.1, WP_004070437.1, WP_004070438.1, WP_004073747.1

Subsystem: Methionine Metabolism